L-isoleucine biosynthesis in Nesterenkonia alkaliphila

Class: Amino-acid biosynthesis. Proteins placed by automatic annotation (unreviewed entries).

Sub-pathway: L-isoleucine from 2-oxobutanoate
Step 1 of 4: acetolactate synthase (EC 2.2.1.6). Genes: ilvN (GNZ21_04120, A0A7K1UGF5), GNZ21_04115 (A0A7K1UGM3)
  2 pyruvate + H(+) = (2S)-2-acetolactate + CO2 [RHEA:25249]
Step 2 of 4: ketol-acid reductoisomerase (NADP(+)) (EC 1.1.1.86); ketol-acid reductoisomerase [NAD(P)(+)] (EC 1.1.1.383). Genes: ilvC (GNZ21_04125, A0A7K1UGQ1)
  (2R)-2,3-dihydroxy-3-methylbutanoate + NADP(+) = (2S)-2-acetolactate + NADPH + H(+) [RHEA:22068]
  (2R,3R)-2,3-dihydroxy-3-methylpentanoate + NADP(+) = (S)-2-ethyl-2-hydroxy-3-oxobutanoate + NADPH + H(+) [RHEA:13493]
Step 3 of 4: dihydroxy-acid dehydratase (EC 4.2.1.9). Genes: ilvD (GNZ21_04065, A0A7K1UGL4)
  (2R)-2,3-dihydroxy-3-methylbutanoate = 3-methyl-2-oxobutanoate + H2O [RHEA:24809]
  (2R,3R)-2,3-dihydroxy-3-methylpentanoate = (S)-3-methyl-2-oxopentanoate + H2O [RHEA:27694]
Step 4 of 4: branched-chain-amino-acid transaminase (EC 2.6.1.42). Genes: GNZ21_04145 (A0A7K1UGG3)
  L-valine + 2-oxoglutarate = 3-methyl-2-oxobutanoate + L-glutamate [RHEA:24813]
  L-leucine + 2-oxoglutarate = 4-methyl-2-oxopentanoate + L-glutamate [RHEA:18321]
  L-isoleucine + 2-oxoglutarate = (S)-3-methyl-2-oxopentanoate + L-glutamate [RHEA:24801]
